Nitrogen metabolism in Roseovarius atlanticus R12B
Subsystem of EMBL GEMs Roseovarius atlanticus R12B, a genome-scale metabolic model of Roseovarius atlanticus R12B. It holds 7 reactions and 7 genes.
The model file names no subsystems; reactions are grouped by the subsystem or pathway that their identifiers have in BiGG, VMH, KEGG or MetaCyc, so a group may be only a fragment of its pathway.

- Allantoin + H2O => Allantoate + H+ in the cytosol. Allantoinase (EC 3.5.2.5), encoded by WP_057794903.1.
- Cyanate + 3 H+ + Bicarbonate => 2 CO2 + Ammonium in the cytosol. Cyanate aminohydrolase (EC 4.2.1.104), encoded by WP_057795313.1.
- 2-Oxoglutarate + L-Glutamine + 2 H+ + 2 Reduced ferredoxin => 2 L-Glutamate + 2 Oxidized ferredoxin in the cytosol. L-glutamate ferredoxin oxidoreductase (EC 1.4.7.1), encoded by WP_057790420.1.
- CO2 + 5,10-Methylenetetrahydrofolate + NADH + Ammonium => Glycine + NAD+ + 5,6,7,8-Tetrahydrofolate in the cytosol. GLYCL 2 (EC 2.1.2.10), encoded by WP_057790883.1 or WP_057793178.1 or WP_057795191.1.
- CO2 + H2O <=> Carbonic acid in the cytosol. Carboxylic acid dissociation, encoded by WP_057793067.1.
- 3 Menaquinol 8 [cytosol] + 2 H+ [periplasm] + Nitrite [periplasm] => 3 Menaquinone 8 [cytosol] + 2 H2O [periplasm] + Ammonium [periplasm]. Nitrite Reductase (Menaquinole-8, periplasm), no gene assigned.
- 2 H+ + H2O + (-)-Ureidoglycolate => CO2 + Glyoxylate + 2 Ammonium in the cytosol. Ureidoglycolate hydrolase (EC 3.5.3.19), no gene assigned.

Genes: WP_057794903.1, WP_057795313.1, WP_057790420.1, WP_057790883.1, WP_057793178.1, WP_057795191.1, WP_057793067.1